Glutathione metabolism in Salinimicrobium sediminis

Class: Sulfur metabolism. Proteins placed by automatic annotation (unreviewed entries).

Member: glutathione gamma-glutamate hydrolase (EC 3.4.19.13); gamma-glutamyltransferase (EC 2.3.2.2). Genes: SAMN06296241_2613 (A0A285X6S6)
  glutathione + H2O = L-cysteinylglycine + L-glutamate [RHEA:28807]
  an N-terminal (5-L-glutamyl)-[peptide] + an alpha-amino acid = 5-L-glutamyl amino acid + an N-terminal L-alpha-aminoacyl-[peptide] [RHEA:23904]
  an S-substituted glutathione + H2O = an S-substituted L-cysteinylglycine + L-glutamate [RHEA:59468]
